Purine and Pyrimidine Biosynthesis in Spirillospora albida NRRL B 3350
Subsystem of EMBL GEMs Spirillospora albida NRRL B 3350, a genome-scale metabolic model of Spirillospora albida NRRL B 3350. It holds 20 reactions and 26 genes.
The model file names no subsystems; reactions are grouped by the subsystem or pathway that their identifiers have in BiGG, VMH, KEGG or MetaCyc, so a group may be only a fragment of its pathway.

1. Adenylosuccinate synthase (ADSS), EC 6.3.4.4
   L-Aspartate + GTP + IMP -> N6-(1,2-Dicarboxyethyl)-AMP + GDP + 2 H+ + Phosphate  (cytosol)
   Genes: WP_030170683.1

2. Adenylsuccinate lyase (ADSL1r), EC 4.3.2.2
   N6-(1,2-Dicarboxyethyl)-AMP <-> AMP + Fumarate  (cytosol)
   Genes: WP_030170668.1

3. Adenylosuccinate lyase (ADSL2r), EC 4.3.2.2
   (S)-2-[5-Amino-1-(5-phospho-D-ribosyl)imidazole-4-carboxamido]succinate <-> 5-Amino-1-(5-Phospho-D-ribosyl)imidazole-4-carboxamide + Fumarate  (cytosol)
   Genes: WP_030170668.1

4. Phosphoribosylaminoimidazolecarboxamide formyltransferase (AICART), EC 2.1.2.3
   10-Formyltetrahydrofolate + 5-Amino-1-(5-Phospho-D-ribosyl)imidazole-4-carboxamide <-> 5-Formamido-1-(5-phospho-D-ribosyl)imidazole-4-carboxamide + 5,6,7,8-Tetrahydrofolate  (cytosol)
   Genes: WP_030174650.1

5. IMP cyclohydrolase (IMPC), EC 3.5.4.10
   H2O + IMP <-> 5-Formamido-1-(5-phospho-D-ribosyl)imidazole-4-carboxamide  (cytosol)
   Genes: WP_030174650.1

6. Phosphoribosylglycinamide formyltransferase (GARFT), EC 2.1.2.2
   10-Formyltetrahydrofolate + N1-(5-Phospho-D-ribosyl)glycinamide <-> N2-Formyl-N1-(5-phospho-D-ribosyl)glycinamide + H+ + 5,6,7,8-Tetrahydrofolate  (cytosol)
   Genes: WP_084219831.1

7. Phosphoribosylformylglycinamidine synthase (PRFGS), EC 6.3.5.3
   ATP + N2-Formyl-N1-(5-phospho-D-ribosyl)glycinamide + L-Glutamine + H2O -> ADP + 2-(Formamido)-N1-(5-phospho-D-ribosyl)acetamidine + L-Glutamate + H+ + Phosphate  (cytosol)
   Genes: WP_030175541.1 and WP_084219915.1

8. Phosphoribosylaminoimidazole synthase (PRAIS), EC 6.3.3.1
   ATP + 2-(Formamido)-N1-(5-phospho-D-ribosyl)acetamidine -> ADP + 5-amino-1-(5-phospho-D-ribosyl)imidazole + 2 H+ + Phosphate  (cytosol)
   Genes: WP_030175567.1

9. Aspartate carbamoyltransferase (ASPCT), EC 2.1.3.2
   L-Aspartate + Carbamoyl phosphate -> N-Carbamoyl-L-aspartate + H+ + Phosphate  (cytosol)
   Genes: WP_030145000.1

10. Dihydroorotase (DHORTS), EC 3.5.2.3
   (S)-Dihydroorotate + H2O <-> N-Carbamoyl-L-aspartate + H+  (cytosol)
   Genes: WP_030144999.1

11. CTP synthase (glutamine) (CTPS2), EC 6.3.4.2
   ATP + L-Glutamine + H2O + UTP -> ADP + CTP + L-Glutamate + 2 H+ + Phosphate  (cytosol)
   Genes: WP_030144800.1

12. Dihydoorotic acid dehydrogenase (quinone8) (DHORD2)
   (S)-Dihydroorotate + Ubiquinone-8 -> Orotate + Ubiquinol-8  (cytosol)
   Genes: WP_030175602.1

13. Orotate phosphoribosyltransferase (ORPT), EC 2.4.2.10
   Orotidine 5'-phosphate + Diphosphate <-> Orotate + 5-Phospho-alpha-D-ribose 1-diphosphate  (cytosol)
   Genes: WP_030170705.1

14. Glutamine phosphoribosyldiphosphate amidotransferase (GLUPRT), EC 2.4.2.14
   L-Glutamine + H2O + 5-Phospho-alpha-D-ribose 1-diphosphate -> L-Glutamate + Diphosphate + 5-Phospho-beta-D-ribosylamine  (cytosol)
   Genes: WP_030144898.1 or WP_084219917.1

15. Phosphoribosylglycinamide synthase (PRAGSr), EC 6.3.4.13
   ATP + Glycine + 5-Phospho-beta-D-ribosylamine <-> ADP + N1-(5-Phospho-D-ribosyl)glycinamide + H+ + Phosphate  (cytosol)
   Genes: WP_030170674.1

16. Dihydroorotic acid (menaquinone-8) (DHORD5)
   (S)-Dihydroorotate + Menaquinone 8 -> Menaquinol 8 + Orotate  (cytosol)
   Genes: WP_030175602.1 or (WP_030144996.1 and WP_037558433.1)

17. IMP dehydrogenase (IMPD), EC 1.1.1.205
   H2O + IMP + NAD+ -> H+ + NADH + Xanthosine 5'-phosphate  (cytosol)
   Genes: WP_030167661.1 or WP_030169279.1 or WP_030174767.1 or WP_030175935.1 or (WP_030168080.1 and WP_030175935.1 and WP_030175937.1)

18. GMP synthase (GMPS2), EC 6.3.5.2
   ATP + L-Glutamine + H2O + Xanthosine 5'-phosphate -> AMP + L-Glutamate + GMP + 2 H+ + Diphosphate  (cytosol)
   Genes: WP_030174554.1

19. Orotidine-5'-phosphate decarboxylase (OMPDC), EC 4.1.1.23
   H+ + Orotidine 5'-phosphate -> CO2 + UMP  (cytosol)
   Genes: WP_030144994.1

20. Phosphoribosylaminoimidazolesuccinocarboxamide synthase (PRASCSi), EC 6.3.2.6
   5-amino-1-(5-phospho-D-ribosyl)imidazole-4-carboxylate + L-Aspartate + ATP -> (S)-2-[5-Amino-1-(5-phospho-D-ribosyl)imidazole-4-carboxamido]succinate + ADP + H+ + Phosphate  (cytosol)
   Genes: WP_084219545.1

Genes: WP_030170668.1, WP_030170683.1, WP_030174650.1, WP_030145000.1, WP_030144800.1, WP_030175602.1, WP_030144996.1, WP_037558433.1, WP_030144999.1, WP_084219831.1, WP_030144898.1, WP_084219917.1, WP_030174554.1, WP_030167661.1, WP_030169279.1, WP_030174767.1, WP_030175935.1, WP_030168080.1, WP_030175937.1, WP_030144994.1, WP_030170705.1, WP_030170674.1, WP_030175567.1, WP_084219545.1, WP_030175541.1, WP_084219915.1